# Fatty acid degradation - Methylomarinum roseum
KEGG pathway mech00071
Organism: Methylomarinum roseum (Prokaryotes > Bacteria > other Gammaproteobacteria > Methylomarinum)
Projected from a reference pathway through KEGG orthologs, so not all of it need apply to this organism.
Class: Metabolism > Lipid metabolism

[beta-Oxidation (module M00087, partly present)]
1. Palmitoyl-CoA => trans-Hexadec-2-enoyl-CoA. Palmitoyl-CoA + FAD <=> trans-Hexadec-2-enoyl-CoA + FADH2 (R01279, EC 1.3.99.-). Catalysed by acyl-CoA dehydrogenase: Q9L42_013775.
2. trans-Hexadec-2-enoyl-CoA <=> (S)-3-Hydroxyhexadecanoyl-CoA. Reaction R04738. No gene is listed for this step.
3. (S)-3-Hydroxyhexadecanoyl-CoA <=> 3-Oxopalmitoyl-CoA. (S)-3-Hydroxyhexadecanoyl-CoA + NAD+ <=> 3-Oxopalmitoyl-CoA + NADH + H+ (R04737, EC 1.1.1.35). Catalysed by 3-hydroxyacyl-CoA dehydrogenase: Q9L42_013770.
4. 3-Oxopalmitoyl-CoA <=> Tetradecanoyl-CoA + Acetyl-CoA. Tetradecanoyl-CoA + Acetyl-CoA <=> CoA + 3-Oxopalmitoyl-CoA (R03991, EC 2.3.1.16). Catalysed by acetyl-CoA acyltransferase: Q9L42_013765.
5. Tetradecanoyl-CoA => trans-Tetradec-2-enoyl-CoA. Tetradecanoyl-CoA + FAD <=> trans-Tetradec-2-enoyl-CoA + FADH2 (R03990, EC 1.3.99.-). Catalysed by acyl-CoA dehydrogenase: Q9L42_013775.
6. trans-Tetradec-2-enoyl-CoA <=> (S)-3-Hydroxytetradecanoyl-CoA. Reaction R04740. No gene is listed for this step.
7. (S)-3-Hydroxytetradecanoyl-CoA <=> 3-Oxotetradecanoyl-CoA. (S)-3-Hydroxytetradecanoyl-CoA + NAD+ <=> 3-Oxotetradecanoyl-CoA + NADH (R04739, EC 1.1.1.35). Catalysed by 3-hydroxyacyl-CoA dehydrogenase: Q9L42_013770.
8. 3-Oxotetradecanoyl-CoA <=> Lauroyl-CoA + Acetyl-CoA. Lauroyl-CoA + Acetyl-CoA <=> CoA + 3-Oxotetradecanoyl-CoA (R03858, EC 2.3.1.16). Catalysed by acetyl-CoA acyltransferase: Q9L42_013765.
9. Lauroyl-CoA => 2-trans-Dodecenoyl-CoA. Lauroyl-CoA + FAD <=> 2-trans-Dodecenoyl-CoA + FADH2 (R03857, EC 1.3.99.-). Catalysed by acyl-CoA dehydrogenase: Q9L42_013775.
10. 2-trans-Dodecenoyl-CoA <=> (S)-3-Hydroxydodecanoyl-CoA. Reaction R04170. No gene is listed for this step.
11. (S)-3-Hydroxydodecanoyl-CoA <=> 3-Oxododecanoyl-CoA. (S)-3-Hydroxydodecanoyl-CoA + NAD+ <=> 3-Oxododecanoyl-CoA + NADH + H+ (R04741, EC 1.1.1.35). Catalysed by 3-hydroxyacyl-CoA dehydrogenase: Q9L42_013770.
12. 3-Oxododecanoyl-CoA <=> Decanoyl-CoA + Acetyl-CoA. Decanoyl-CoA + Acetyl-CoA <=> CoA + 3-Oxododecanoyl-CoA (R04742, EC 2.3.1.16). Catalysed by acetyl-CoA acyltransferase: Q9L42_013765.
13. Decanoyl-CoA => trans-Dec-2-enoyl-CoA. Decanoyl-CoA + FAD <=> trans-Dec-2-enoyl-CoA + FADH2 (R04754, EC 1.3.99.-). Catalysed by acyl-CoA dehydrogenase: Q9L42_013775.
14. trans-Dec-2-enoyl-CoA <=> (S)-Hydroxydecanoyl-CoA. Reaction R04744. No gene is listed for this step.
15. (S)-Hydroxydecanoyl-CoA <=> 3-Oxodecanoyl-CoA. (S)-Hydroxydecanoyl-CoA + NAD+ <=> 3-Oxodecanoyl-CoA + NADH + H+ (R04743, EC 1.1.1.35). Catalysed by 3-hydroxyacyl-CoA dehydrogenase: Q9L42_013770.
16. 3-Oxodecanoyl-CoA <=> Octanoyl-CoA + Acetyl-CoA. Octanoyl-CoA + Acetyl-CoA <=> CoA + 3-Oxodecanoyl-CoA (R03778, EC 2.3.1.16). Catalysed by acetyl-CoA acyltransferase: Q9L42_013765.
17. Octanoyl-CoA => trans-Oct-2-enoyl-CoA. Octanoyl-CoA + FAD <=> trans-Oct-2-enoyl-CoA + FADH2 (R03777, EC 1.3.99.-). Catalysed by acyl-CoA dehydrogenase: Q9L42_013775.
18. trans-Oct-2-enoyl-CoA <=> (S)-3-Hydroxyoctanoyl-CoA. Reaction R04746. No gene is listed for this step.
19. (S)-3-Hydroxyoctanoyl-CoA <=> 3-Oxooctanoyl-CoA. (S)-3-Hydroxyoctanoyl-CoA + NAD+ <=> 3-Oxooctanoyl-CoA + NADH + H+ (R04745, EC 1.1.1.35). Catalysed by 3-hydroxyacyl-CoA dehydrogenase: Q9L42_013770.
20. 3-Oxooctanoyl-CoA <=> Hexanoyl-CoA + Acetyl-CoA. Hexanoyl-CoA + Acetyl-CoA <=> CoA + 3-Oxooctanoyl-CoA (R04747, EC 2.3.1.16). Catalysed by acetyl-CoA acyltransferase: Q9L42_013765.
21. Hexanoyl-CoA => trans-Hex-2-enoyl-CoA. Hexanoyl-CoA + FAD <=> trans-Hex-2-enoyl-CoA + FADH2 (R04751, EC 1.3.99.-). Catalysed by acyl-CoA dehydrogenase: Q9L42_013775.
22. trans-Hex-2-enoyl-CoA <=> (S)-Hydroxyhexanoyl-CoA. Reaction R04749. No gene is listed for this step.
23. (S)-Hydroxyhexanoyl-CoA <=> 3-Oxohexanoyl-CoA. (S)-Hydroxyhexanoyl-CoA + NAD+ <=> 3-Oxohexanoyl-CoA + NADH + H+ (R04748, EC 1.1.1.35). Catalysed by 3-hydroxyacyl-CoA dehydrogenase: Q9L42_013770.
24. 3-Oxohexanoyl-CoA <=> Butanoyl-CoA + Acetyl-CoA. Acetyl-CoA + Butanoyl-CoA <=> CoA + 3-Oxohexanoyl-CoA (R01177, EC 2.3.1.16). Catalysed by acetyl-CoA acyltransferase: Q9L42_013765.
25. Butanoyl-CoA => Crotonoyl-CoA. Butanoyl-CoA + FAD <=> FADH2 + Crotonoyl-CoA (R01175, EC 1.3.99.-). Catalysed by acyl-CoA dehydrogenase: Q9L42_013775.
26. Crotonoyl-CoA <=> (S)-3-Hydroxybutanoyl-CoA. Reaction R03026. No gene is listed for this step.
27. (S)-3-Hydroxybutanoyl-CoA <=> Acetoacetyl-CoA. (S)-3-Hydroxybutanoyl-CoA + NAD+ <=> Acetoacetyl-CoA + NADH + H+ (R01975, EC 1.1.1.35). Catalysed by 3-hydroxyacyl-CoA dehydrogenase: Q9L42_013770.
28. Acetoacetyl-CoA <=> Acetyl-CoA. 2 Acetyl-CoA <=> CoA + Acetoacetyl-CoA (R00238, EC 2.3.1.16). Catalysed by acetyl-CoA acyltransferase: Q9L42_013765.

[Further reactions]
  Acyl-carrier protein + Long-chain fatty acid <=> Long-chain acyl-[acyl-carrier protein]. ATP + Long-chain fatty acid + Acyl-carrier protein <=> AMP + Diphosphate + Long-chain acyl-[acyl-carrier protein] (R01406, EC 6.2.1.20). Catalysed by acyl-[acyl-carrier-protein]-phospholipid O-acyltransferase / long-chain-fatty-acid--[acyl-carrier-protein] ligase: Q9L42_000840.
  Primary alcohol <=> Aldehyde. Primary alcohol + NAD+ <=> Aldehyde + NADH + H+ (R00623, EC 1.1.1.1). Catalysed by alcohol dehydrogenase, propanol-preferring: Q9L42_005160.
  Fatty acid => omega-Hydroxy fatty acid. Fatty acid + Oxygen + 2 Reduced rubredoxin + 2 H+ <=> omega-Hydroxy fatty acid + 2 Oxidized rubredoxin + H2O (R01347, EC 1.14.15.3). Catalysed by alkane 1-monooxygenase: Q9L42_012225.
  Oxidized rubredoxin => Reduced rubredoxin. 2 Reduced rubredoxin + NAD+ + H+ <=> 2 Oxidized rubredoxin + NADH (R02000, EC 1.18.1.1, 1.18.1.3). Catalysed by 3-phenylpropionate/trans-cinnamate dioxygenase ferredoxin reductase component: Q9L42_015815; rubredoxin---NAD+ reductase: Q9L42_011440.
  Reduced rubredoxin + Alkane => Primary alcohol + Oxidized rubredoxin. Alkane + 2 Reduced rubredoxin + Oxygen + 2 H+ <=> 2 Oxidized rubredoxin + Primary alcohol + H2O (R02281, EC 1.14.15.3). Catalysed by alkane 1-monooxygenase: Q9L42_012225.

[Other genes on the map]
  Q9L42_014035: SDR family NAD(P)-dependent oxidoreductase [K16216; EC 1.1.1.320]
